Organism: Sulfitobacter noctilucicola. Proteins placed by automatic annotation (unreviewed entries).

Sub-pathway: CoA from (R)-pantothenate
Step 1 of 5: pantothenate kinase (EC 2.7.1.33). Genes: coaX (GGR93_001916, A0A7W6Q3Z4)
  (R)-pantothenate + ATP = (R)-4'-phosphopantothenate + ADP + H(+) [RHEA:16373]
Step 3 of 5: phosphopantothenoylcysteine decarboxylase (EC 4.1.1.36); phosphopantothenate--cysteine ligase (CTP) (EC 6.3.2.5). Genes: coaBC (GGR93_003007, A0A7W6MA22)
  N-[(R)-4-phosphopantothenoyl]-L-cysteine + H(+) = (R)-4'-phosphopantetheine + CO2 [RHEA:16793]
  (R)-4'-phosphopantothenate + L-cysteine + CTP = N-[(R)-4-phosphopantothenoyl]-L-cysteine + CMP + diphosphate + H(+) [RHEA:19397]
Step 4 of 5: pantetheine-phosphate adenylyltransferase (EC 2.7.7.3). Genes: coaD (GGR93_003495, A0A7W6MBE9)
  (R)-4'-phosphopantetheine + ATP + H(+) = 3'-dephospho-CoA + diphosphate [RHEA:19801]
Step 5 of 5: dephospho-CoA kinase (EC 2.7.1.24). Genes: coaE (GGR93_000399, A0A7W6M5U3)
  3'-dephospho-CoA + ATP = ADP + CoA + H(+) [RHEA:18245]

Pathway: coenzyme A biosynthesis (cofactor biosynthesis) in Sulfitobacter noctilucicola.
